ZNF616: predicted functional interactions
Reactome functional interaction network. Organism: Homo sapiens.

- ZNF616 has a predicted functional interaction (classifier score) with SCRT1 (0.89), VEZF1 (0.89), ZBTB47 (0.96), ZBTB48 (0.89), ZFP1 (0.91), ZFP14 (0.88), ZFP37 (0.91), ZFP62 (0.91), ZFP92 (0.91), ZNF14 (0.91), ZNF142 (0.89), ZNF189 (0.89), ZNF197 (0.89), ZNF227 (0.90), ZNF235 (0.91), ZNF302 (0.91), ZNF347 (0.88), ZNF362 (0.89), ZNF397 (0.92), ZNF420 (0.90), ZNF44 (0.88), ZNF441 (0.89), ZNF442 (0.88), ZNF443 (0.88), ZNF45 (0.89), ZNF510 (0.91), ZNF517 (0.89), ZNF519 (0.89), ZNF563 (0.88), ZNF57 (0.89), ZNF585A (0.92), ZNF585B (0.93), ZNF594 (0.89), ZNF605 (0.89), ZNF623 (0.89), ZNF667 (0.89), ZNF672 (0.91), ZNF676 (0.89), ZNF696 (0.89), ZNF700 (0.89), ZNF709 (0.88), ZNF710 (0.89), ZNF737 (0.90), ZNF746 (0.89), ZNF761 (0.89), ZNF766 (0.90), ZNF770 (0.91), ZNF776 (0.91), ZNF780B (0.89), ZNF791 (0.89), ZNF799 (0.88), ZNF8 (0.94), ZNF800 (0.89), ZNF823 (0.88), ZNF837 (0.89), ZNF845 (0.89), ZNF878 (0.88), ZSCAN30 (0.88), ZSCAN31 (0.91), ZSCAN5A (0.96).